MapMan bin: Multi-process regulation > G-protein-dependent signalling > heterotrimeric G-protein complex
Species: Solanum lycopersicum
Database: MapMan bin assignment (MapMan store resource 539)
Identifier: 27.9.2
Parent bin: Multi-process regulation > G-protein-dependent signalling
Child terms with annotated genes: Multi-process regulation > G-protein-dependent signalling > heterotrimeric G-protein complex > canonical component alpha (GPA) (1); Multi-process regulation > G-protein-dependent signalling > heterotrimeric G-protein complex > non-canonical component alpha (XLG) (5); Multi-process regulation > G-protein-dependent signalling > heterotrimeric G-protein complex > component beta (1); Multi-process regulation > G-protein-dependent signalling > heterotrimeric G-protein complex > component gamma (4)

Multi-process regulation > G-protein-dependent signalling > heterotrimeric G-protein complex > canonical component alpha (GPA) (1):
- GPA1 (G protein alpha subunit)

Multi-process regulation > G-protein-dependent signalling > heterotrimeric G-protein complex > non-canonical component alpha (XLG) (5):
LOC101250038, LOC101256539, LOC101258203, Solyc03g097980, Solyc08g005310

Multi-process regulation > G-protein-dependent signalling > heterotrimeric G-protein complex > component beta (1):
LOC101252441

Multi-process regulation > G-protein-dependent signalling > heterotrimeric G-protein complex > component gamma (4):
LOC101251007, LOC101259726, LOC101260574, Solyc08g005950
